Organism: Metapseudomonas lalkuanensis. Proteins placed by automatic annotation (unreviewed entries).

Sub-pathway: 5-aminolevulinate from L-glutamyl-tRNA(Glu)
Step 1 of 2: glutamyl-tRNA reductase (EC 1.2.1.70). Genes: hemA (FXN65_23255, A0A5J6QQ66)
  (S)-4-amino-5-oxopentanoate + tRNA(Glu) + NADP(+) = L-glutamyl-tRNA(Glu) + NADPH + H(+) [RHEA:12344]
Step 2 of 2: glutamate-1-semialdehyde 2,1-aminomutase (EC 5.4.3.8). Genes: hemL (FXN65_03740, A0A5J6QI29)
  (S)-4-amino-5-oxopentanoate = 5-aminolevulinate [RHEA:14265]

Sub-pathway: coproporphyrinogen-III from 5-aminolevulinate
Step 1 of 4: porphobilinogen synthase (EC 4.2.1.24). Genes: hemB (FXN65_26835, A0A5J6QRY2)
  2 5-aminolevulinate = porphobilinogen + 2 H2O + H(+) [RHEA:24064]
Step 2 of 4: hydroxymethylbilane synthase (EC 2.5.1.61). Genes: hemC (FXN65_26930, A0A5J6QXA7)
  4 porphobilinogen + H2O = hydroxymethylbilane + 4 NH4(+) [RHEA:13185]
Step 3 of 4: uroporphyrinogen-III synthase (EC 4.2.1.75). Genes: FXN65_26925 (A0A5J6QV20)
  hydroxymethylbilane = uroporphyrinogen III + H2O [RHEA:18965]
Step 4 of 4: uroporphyrinogen decarboxylase (EC 4.1.1.37). Genes: hemE (FXN65_25765, A0A5J6QWP3)
  uroporphyrinogen III + 4 H(+) = coproporphyrinogen III + 4 CO2 [RHEA:19865]

Sub-pathway: protoporphyrinogen-IX from coproporphyrinogen-III (AdoMet route)
Step 1 of 1: coproporphyrinogen dehydrogenase (EC 1.3.98.3). Genes: hemN (FXN65_18795, A0A5J6QNH5)
  coproporphyrinogen III + 2 S-adenosyl-L-methionine = protoporphyrinogen IX + 2 5'-deoxyadenosine + 2 L-methionine + 2 CO2 [RHEA:15425]

Sub-pathway: protoporphyrinogen-IX from coproporphyrinogen-III (O2 route)
Step 1 of 1: coproporphyrinogen oxidase (EC 1.3.3.3). Genes: hemF (FXN65_00185, A0A5J6QGB0)
  coproporphyrinogen III + O2 + 2 H(+) = protoporphyrinogen IX + 2 CO2 + 2 H2O [RHEA:18257]

Sub-pathway: protoporphyrin-IX from protoporphyrinogen-IX
Step 1 of 1. Genes: hemJ (FXN65_02755, A0A5J6QE52)
  protoporphyrinogen IX + 3 A = protoporphyrin IX + 3 AH2 [RHEA:62000]

Pathway: protoporphyrin-IX biosynthesis (porphyrin-containing compound metabolism) in Metapseudomonas lalkuanensis.
